Gluconeogenesis in Terasakiella SH-1

Genome GCF_004564135.1 (Alphaproteobacteria); 4 of 6 orthologous groups present.

- PpsA, Phosphoenolpyruvate synthase/pyruvate phosphate dikinase (COG0574; EC 2.7.9.1;EC 2.7.9.2): E4K71_RS09670 (WP_135079033.1, 893 aa)
  pyruvate + phosphate + ATP = phosphoenolpyruvate + AMP + diphosphate + H(+); pyruvate + ATP + H2O = phosphoenolpyruvate + AMP + phosphate + 2 H(+)
- PckA, Phosphoenolpyruvate carboxykinase, ATP-dependent (COG1866; EC 4.1.1.49): E4K71_RS13555 (WP_135080460.1, 536 aa)
  oxaloacetate + ATP = phosphoenolpyruvate + ADP + CO2
- Fbp, Fructose-1,6-bisphosphatase (COG0158; EC 3.1.3.11): E4K71_RS17610 (WP_135081830.1, 337 aa)
  beta-D-fructose 1,6-bisphosphate + H2O = beta-D-fructose 6-phosphate + phosphate
- SuhB, Archaeal fructose-1,6-bisphosphatase (COG0483; EC 3.1.3.11): E4K71_RS05950 (WP_135077706.1, 274 aa), E4K71_RS07855 (WP_135078370.1, 255 aa), E4K71_RS10970 (WP_135079501.1, 267 aa)
  beta-D-fructose 1,6-bisphosphate + H2O = beta-D-fructose 6-phosphate + phosphate
Not found in this genome: PckG (COG1274), FbpC (COG3855)
